Protein biosynthesis > translation initiation > eIF2A-eIF5B initiator tRNA carrier complex
Triticum dicoccoides, MapMan bin assignment (PLAZA 5.0)

Identifier: 17.4.3
Parent bin: Protein biosynthesis > translation initiation
Child terms with annotated genes: Protein biosynthesis > translation initiation > eIF2A-eIF5B initiator tRNA carrier complex > component eIF2A (2); Protein biosynthesis > translation initiation > eIF2A-eIF5B initiator tRNA carrier complex > Met-tRNA positioning component eIF5B (4)

Protein biosynthesis > translation initiation > eIF2A-eIF5B initiator tRNA carrier complex > component eIF2A (2):
TRIDC6AG033510, TRIDC6BG039920

Protein biosynthesis > translation initiation > eIF2A-eIF5B initiator tRNA carrier complex > Met-tRNA positioning component eIF5B (4):
LOC119295013, TRIDC1BG073510, TRIDC7AG066570, TRIDC7BG060760
